Organism: Cardamine hirsuta
Source: MapMan bin assignment (PLAZA 5.0)

3-O-glycosyltransferase (4):
CARHR109350, CARHR121600, CARHR156230, CARHR242720

Subgroup 2 (3):
CARHR196140, CARHR196160, CARHR196130

Rhamnosyltransferase (3):
CARHR209850 CARHR066990 CARHR041270

MapMan bin: Secondary metabolism > phenolics > flavonoid biosynthesis > flavonol glycosides
Identifier: 9.2.2.7
Parent bin: Secondary metabolism > phenolics > flavonoid biosynthesis
Child terms with annotated genes: Secondary metabolism > phenolics > flavonoid biosynthesis > flavonol glycosides > flavonol 3-O-glycosyltransferase (4); Secondary metabolism > phenolics > flavonoid biosynthesis > flavonol glycosides > flavonol-3-O-rhamnosyltransferase (3); Secondary metabolism > phenolics > flavonoid biosynthesis > flavonol glycosides > flavonol-3-O-glycoside rhamnosyltransferase (3)
